Biotin biosynthesis in Vibrio genomosp. F6 str. FF-238

Class: Cofactor biosynthesis. Proteins placed by automatic annotation (unreviewed entries).

Sub-pathway: 7,8-diaminononanoate from 8-amino-7-oxononanoate (SAM route)
Step 1 of 1: adenosylmethionine--8-amino-7-oxononanoate transaminase (EC 2.6.1.62). Genes: bioA (A130_10665, A0A1E5D8H1)
  (8S)-8-amino-7-oxononanoate + S-adenosyl-L-methionine = S-adenosyl-4-methylsulfanyl-2-oxobutanoate + (7R,8S)-7,8-diammoniononanoate [RHEA:16861]

Sub-pathway: biotin from 7,8-diaminononanoate
Step 1 of 2: dethiobiotin synthase (EC 6.3.3.3). Genes: bioD (A130_10645, A0A1E5D8H9)
  (7R,8S)-7,8-diammoniononanoate + CO2 + ATP = (4R,5S)-dethiobiotin + ADP + phosphate + 3 H(+) [RHEA:15805]
Step 2 of 2: biotin synthase (EC 2.8.1.6). Genes: bioB (A130_10660, A0A1E5D8J8)
  (4R,5S)-dethiobiotin + (sulfur carrier)-SH + 2 reduced [2Fe-2S]-[ferredoxin] + 2 S-adenosyl-L-methionine = (sulfur carrier)-H + biotin + 2 5'-deoxyadenosine + 2 L-methionine + 2 oxidized [2Fe-2S]-[ferredoxin] [RHEA:22060]

Not placed at a step:
Member: malonyl-[acyl-carrier protein] O-methyltransferase (EC 2.1.1.197). Genes: bioC (A130_10650, A0A1E5D8M5)
  malonyl-[ACP] + S-adenosyl-L-methionine = malonyl-[ACP] methyl ester + S-adenosyl-L-homocysteine [RHEA:17105]
Member: 8-amino-7-oxononanoate synthase (EC 2.3.1.47). Genes: bioF (A130_10655, A0A1E5D8L6)
  6-carboxyhexanoyl-[ACP] + L-alanine + H(+) = (8S)-8-amino-7-oxononanoate + holo-[ACP] + CO2 [RHEA:42288]
Member: pimeloyl-[acyl-carrier protein] methyl ester esterase (EC 3.1.1.85). Genes: bioH (A130_09945, A0A1E5DAI2)
  6-carboxyhexanoyl-[ACP] methyl ester + H2O = 6-carboxyhexanoyl-[ACP] + methanol + H(+) [RHEA:42700]
